EMBL GEMs Jeotgalibaca dankookensis EX 07: Lipids
Organism: Jeotgalibaca dankookensis EX 07
3 reactions and 1 gene.
The model file names no subsystems; reactions are grouped by the subsystem or pathway that their identifiers have in BiGG, VMH, KEGG or MetaCyc, so a group may be only a fragment of its pathway.

1. Acetyl CoA C acyltransferase  decanoyl CoA (ACACT5r_1), EC 2.3.1.16
   Acetyl-CoA + Decanoyl CoA <=> 3-Oxododecanoyl-CoA + CoA  (cytosol)

2. Acyl CoA dehydrogenase  2 methylbutnoyl CoA (ACOAD20), EC 1.3.99.2
   O2 + 2 2-Methylbutanoyl-CoA => 2 H2O + 2 Trans-2-Methylbut-2-enoyl-CoA  (cytosol)
   Genes: WP_062470363.1

3. Acyl CoA dehydrogenase  decanoyl CoA (ACOAD4_1), EC 1.1.1, 1.3.99.3
   NAD+ + Decanoyl CoA <=> Trans-Dec-2-enoyl-CoA + H+ + NADH  (cytosol)
   Genes: WP_062470363.1